Molybdopterin biosynthesis in Pandoraea iniqua

Class: Cofactor biosynthesis. Proteins placed by automatic annotation (unreviewed entries).

Member: molybdopterin synthase (EC 2.8.1.12). Genes: PIN31115_04457 (A0A5E4YGU9), PIN31115_05152 (A0A5E4Z9U9)
  2 [molybdopterin-synthase sulfur-carrier protein]-C-terminal-Gly-aminoethanethioate + cyclic pyranopterin phosphate + H2O = molybdopterin + 2 [molybdopterin-synthase sulfur-carrier protein]-C-terminal Gly-Gly + 2 H(+) [RHEA:26333]
Member: molybdopterin adenylyltransferase (EC 2.7.7.75). Genes: PIN31115_02125 (A0A5E4UPG5)
  molybdopterin + ATP + H(+) = adenylyl-molybdopterin + diphosphate [RHEA:31331]
Member: molybdopterin molybdotransferase (EC 2.10.1.1). Genes: moeA_2 (PIN31115_05004, A0A5E4Z4R6), PIN31115_05150 (A0A5E4Z8N8)
  adenylyl-molybdopterin + molybdate = Mo-molybdopterin + AMP + H(+) [RHEA:35047]
Member: GTP 3',8-cyclase (EC 4.1.99.22). Genes: moaA (PIN31115_04461, A0A5E4YFW1), moaA (PIN31115_05007, A0A5E4Z5P2)
  GTP + AH2 + S-adenosyl-L-methionine = (8S)-3',8-cyclo-7,8-dihydroguanosine 5'-triphosphate + 5'-deoxyadenosine + L-methionine + A + H(+) [RHEA:49576]
Member: cyclic pyranopterin monophosphate synthase (EC 4.6.1.17). Genes: moaC (PIN31115_03425, A0A5E4WSE0), moaC (PIN31115_04458, A0A5E4YGX2)
  (8S)-3',8-cyclo-7,8-dihydroguanosine 5'-triphosphate = cyclic pyranopterin phosphate + diphosphate [RHEA:49580]
Other members. Genes: moaD_1 (PIN31115_04459, A0A5E4YF28)
